L-homocysteine biosynthesis in Geothermobacter ehrlichii

Class: Amino-acid biosynthesis. Proteins placed by automatic annotation (unreviewed entries).

Sub-pathway: L-homocysteine from S-adenosyl-L-homocysteine
Step 1 of 1: adenosylhomocysteinase (EC 3.13.2.1). Genes: ahcY (EDC39_10244, A0A5D3WLD7)
  S-adenosyl-L-homocysteine + H2O = L-homocysteine + adenosine [RHEA:21708]
